Riboflavin biosynthesis in Paraburkholderia xenovorans LB400

Class: Cofactor biosynthesis. Proteins placed by automatic annotation (unreviewed entries).

Sub-pathway: 2-hydroxy-3-oxobutyl phosphate from D-ribulose 5-phosphate
Step 1 of 1: 3,4-dihydroxy-2-butanone-4-phosphate synthase (EC 4.1.99.12). Genes: ribB (Bxe_C0952, Q13GG2), ribB (Bxe_A0635, Q13UE0), ribB (Bxe_A0893, Q13V37)
  D-ribulose 5-phosphate = (2S)-2-hydroxy-3-oxobutyl phosphate + formate + H(+) [RHEA:18457]

Sub-pathway: 5-amino-6-(D-ribitylamino)uracil from GTP
Step 1 of 4: GTP cyclohydrolase II (EC 3.5.4.25). Genes: ribA (Bxe_B1675, Q13NP8)
  GTP + 4 H2O = 2,5-diamino-6-hydroxy-4-(5-phosphoribosylamino)-pyrimidine + formate + 2 phosphate + 3 H(+) [RHEA:23704]
Step 2 of 4: diaminohydroxyphosphoribosylaminopyrimidine deaminase (EC 3.5.4.26); 5-amino-6-(5-phosphoribosylamino)uracil reductase (EC 1.1.1.193). Genes: Bxe_A0895 (Q13V39)
  2,5-diamino-6-hydroxy-4-(5-phosphoribosylamino)-pyrimidine + H2O + H(+) = 5-amino-6-(5-phospho-D-ribosylamino)uracil + NH4(+) [RHEA:21868]
  5-amino-6-(5-phospho-D-ribitylamino)uracil + NADP(+) = 5-amino-6-(5-phospho-D-ribosylamino)uracil + NADPH + H(+) [RHEA:17845]
